Biotin biosynthesis in Legionella spiritensis

Class: Cofactor biosynthesis. Proteins placed by automatic annotation (unreviewed entries).

Sub-pathway: 7,8-diaminononanoate from 8-amino-7-oxononanoate (SAM route)
Step 1 of 1: adenosylmethionine--8-amino-7-oxononanoate transaminase (EC 2.6.1.62). Genes: bioA (Lspi_1587, A0A0W0Z4K5)
  (8S)-8-amino-7-oxononanoate + S-adenosyl-L-methionine = S-adenosyl-4-methylsulfanyl-2-oxobutanoate + (7R,8S)-7,8-diammoniononanoate [RHEA:16861]

Sub-pathway: biotin from 7,8-diaminononanoate
Step 1 of 2: dethiobiotin synthase (EC 6.3.3.3). Genes: bioD (Lspi_1591, A0A0W0Z4J6)
  (7R,8S)-7,8-diammoniononanoate + CO2 + ATP = (4R,5S)-dethiobiotin + ADP + phosphate + 3 H(+) [RHEA:15805]
Step 2 of 2: biotin synthase (EC 2.8.1.6). Genes: bioB (Lspi_1588, A0A0W0Z4M3)
  (4R,5S)-dethiobiotin + (sulfur carrier)-SH + 2 reduced [2Fe-2S]-[ferredoxin] + 2 S-adenosyl-L-methionine = (sulfur carrier)-H + biotin + 2 5'-deoxyadenosine + 2 L-methionine + 2 oxidized [2Fe-2S]-[ferredoxin] [RHEA:22060]

Not placed at a step:
Member: malonyl-[acyl-carrier protein] O-methyltransferase (EC 2.1.1.197). Genes: bioC_1 (Lspi_0172, A0A0W0ZAG3)
  malonyl-[ACP] + S-adenosyl-L-methionine = malonyl-[ACP] methyl ester + S-adenosyl-L-homocysteine [RHEA:17105]
